Pentose phosphate pathway in Pseudomonas segetis

Class: Carbohydrate degradation. Proteins placed by automatic annotation (unreviewed entries).

Sub-pathway: D-ribose 5-phosphate from D-ribulose 5-phosphate (non-oxidative stage)
Step 1 of 1: ribose-5-phosphate isomerase (EC 5.3.1.6). Genes: rpiA (SAMN05216255_3897, A0A239IHI4)
  aldehydo-D-ribose 5-phosphate = D-ribulose 5-phosphate [RHEA:14657]

Sub-pathway: D-glyceraldehyde 3-phosphate and beta-D-fructose 6-phosphate from D-ribose 5-phosphate and D-xylulose 5-phosphate (non-oxidative stage)
Step 2 of 3: transaldolase (EC 2.2.1.2). Genes: tal (SAMN05216255_3436, A0A239HK57)
  D-sedoheptulose 7-phosphate + D-glyceraldehyde 3-phosphate = D-erythrose 4-phosphate + beta-D-fructose 6-phosphate [RHEA:17053]

Sub-pathway: D-ribulose 5-phosphate from D-glucose 6-phosphate (oxidative stage)
Step 1 of 3: glucose-6-phosphate dehydrogenase (NADP(+)) (EC 1.1.1.49); glucose-6-phosphate dehydrogenase [NAD(P)(+)] (EC 1.1.1.363). Genes: zwf (SAMN05216255_0971, A0A239A8L2), zwf (SAMN05216255_2693, A0A239FNA7)
  D-glucose 6-phosphate + NADP(+) = 6-phospho-D-glucono-1,5-lactone + NADPH + H(+) [RHEA:15841]
Step 2 of 3: 6-phosphogluconolactonase (EC 3.1.1.31). Genes: pgl (SAMN05216255_0972, A0A239A7N3)
  6-phospho-D-glucono-1,5-lactone + H2O = 6-phospho-D-gluconate + H(+) [RHEA:12556]
